Nitrogen metabolism - Rouxiella chamberiensis
KEGG pathway rcb00910
Organism: Rouxiella chamberiensis (Prokaryotes > Bacteria > Enterobacteria > Rouxiella)
Projected from a reference pathway through KEGG orthologs, so not all of it need apply to this organism.
Class: Metabolism > Energy metabolism

[Reactions]
- Ammonia => L-Glutamine. ATP + L-Glutamate + Ammonia <=> ADP + Orthophosphate + L-Glutamine (R00253, EC 6.3.1.2). Catalysed by glutamine synthetase: glnA (O1V66_17015).
- L-Glutamate <=> Ammonia. L-Glutamate + NAD+ + H2O <=> 2-Oxoglutarate + Ammonia + NADH + H+ (R00243, EC 1.4.1.3). Catalysed by glutamate dehydrogenase (NAD(P)+): O1V66_08510.
- L-Glutamate <=> Ammonia. L-Glutamate + NADP+ + H2O <=> 2-Oxoglutarate + Ammonia + NADPH + H+ (R00248, EC 1.4.1.13, 1.4.1.3). Catalysed by glutamate dehydrogenase (NAD(P)+): O1V66_08510; glutamate synthase (NADPH) small chain: O1V66_15105.
- L-Glutamine => L-Glutamate. 2 L-Glutamate + NADP+ <=> L-Glutamine + 2-Oxoglutarate + NADPH + H+ (R00114, EC 1.4.1.13). Catalysed by glutamate synthase (NADPH) small chain: O1V66_15105.
- CO2 => HCO3-. HCO3- + H+ <=> CO2 + H2O (R10092, EC 4.2.1.1). Catalysed by carbonic anhydrase: can (O1V66_14200), O1V66_14870.
- Nitrile => Ammonia. Nitrile + 2 H2O <=> Carboxylate + Ammonia (R00540, EC 3.5.5.1). Catalysed by nitrilase: O1V66_15510, O1V66_04665.
